S-adenosyl-L-methionine biosynthesis in Nocardiopsis composta

Class: Amino-acid biosynthesis. Proteins placed by automatic annotation (unreviewed entries).

Sub-pathway: S-adenosyl-L-methionine from L-methionine
Step 1 of 1: methionine adenosyltransferase (EC 2.5.1.6). Genes: metK (HDA36_005884, A0A7W8QSM2)
  L-methionine + ATP + H2O = S-adenosyl-L-methionine + phosphate + diphosphate [RHEA:21080]
